superpathway of acetyl-CoA biosynthesis

Organism: Solanum melongena
Source: EggplantCyc enzyme list, placed on PMN pathways by enzyme name (computationally predicted pathway/genome database)

Reactions in order:
[acetyl-CoA biosynthesis III (from citrate)]
1. citrate + coenzyme A + ATP => oxaloacetate + acetyl-CoA + phosphate + ADP (EC 2.3.3.8; ATP-CITRATE-PRO-S--LYASE-RXN)
   enzyme: ATP-citrate synthase, encoded by SME2.5_00515.1_G00011.1, SME2.5_00803.1_G00001.1, SME2.5_00970.1_G00011.1, SME2.5_01239.1_G00002.1, SME2.5_09577.1_G00001.1, SME2.5_01593.1_G00005.1
[pyruvate decarboxylation to acetyl CoA]
2. coenzyme A + a [pyruvate dehydrogenase E2 protein] N6-S-acetyldihydrolipoyl-L-lysine => acetyl-CoA + a [pyruvate dehydrogenase E2 protein] N6-dihydrolipoyl-L-lysine (EC 2.3.1.12; RXN0-1133)
   enzyme: lipoate acetyltransferase, encoded by SME2.5_00096.1_G00012.1, SME2.5_17517.1_G00001.1, SME2.5_19585.1_G00001.1, SME2.5_01435.1_G00003.1
   follows step 4
3. a [pyruvate dehydrogenase E2 protein] N6-dihydrolipoyl-L-lysine + NAD+ => a [pyruvate dehydrogenase E2 protein] N6-lipoyl-L-lysine + NADH + H+ (EC 1.8.1.4; RXN0-1132)
   enzyme: dihydrolipoamide dehydrogenase, encoded by SME2.5_24436.1_G00001.1, SME2.5_00187.1_G00007.1, SME2.5_00283.1_G00011.1, SME2.5_00632.1_G00006.1, SME2.5_09577.1_G00003.1
4. pyruvate + a [pyruvate dehydrogenase E2 protein] N6-lipoyl-L-lysine + H+ => a [pyruvate dehydrogenase E2 protein] N6-S-acetyldihydrolipoyl-L-lysine + CO2 (EC 1.2.4.1; RXN0-1134)
   enzyme: pyruvate:[dihydrolipoyllysine-residue acetyltransferase]-lipoyllysine 2-oxidoreductase, encoded by SME2.5_02030.1_G00010.1, SME2.5_17941.1_G00001.1, SME2.5_02876.1_G00007.1, SME2.5_04663.1_G00001.1, SME2.5_05234.1_G00002.1, SME2.5_01032.1_G00005.1, SME2.5_01504.1_G00001.1, SME2.5_10893.1_G00001.1, SME2.5_10893.1_G00004.1

Genes (24): SME2.5_00515.1_G00011.1, SME2.5_00803.1_G00001.1, SME2.5_00970.1_G00011.1, SME2.5_01239.1_G00002.1, SME2.5_09577.1_G00001.1, SME2.5_01593.1_G00005.1, SME2.5_00096.1_G00012.1, SME2.5_17517.1_G00001.1, SME2.5_19585.1_G00001.1, SME2.5_01435.1_G00003.1, SME2.5_24436.1_G00001.1, SME2.5_00187.1_G00007.1, SME2.5_00283.1_G00011.1, SME2.5_00632.1_G00006.1, SME2.5_09577.1_G00003.1, SME2.5_02030.1_G00010.1, SME2.5_17941.1_G00001.1, SME2.5_02876.1_G00007.1, SME2.5_04663.1_G00001.1, SME2.5_05234.1_G00002.1, SME2.5_01032.1_G00005.1, SME2.5_01504.1_G00001.1, SME2.5_10893.1_G00001.1, SME2.5_10893.1_G00004.1

Identifier: PWY-5173
Pathway class: Acetyl-CoA Biosynthesis
Sub-pathways: acetyl-CoA biosynthesis III (from citrate); pyruvate decarboxylation to acetyl CoA
Linked pathways: pyruvate -> Calvin-Benson-Bassham cycle -> glycolysis IV (plant cytosol)
Evidence in the reference record: curator inference

Summary (from the reference record of this pathway):
Acetyl-CoA is a central metabolite that plays important roles in many aspects of metabolism. In plant cells, there are at least four distinct acetyl-CoA pools in different subcellular compartments, the cytosol, the mitochondrion, the plastid, and the microbody. Each pool is used in the biosynthesis of distinct metabolites in the corresponding subcellular location. The cytosolic acetyl-CoAs are substrates for the synthesis of many secondary metabolites including flavonoids and terpenoids, and very long chain fatty acids which are themselves substrates for storage lipids and cuticle waxes. The mitochondrial acetyl-CoAs feed into the TCA cycle for the generation of energy and reducing power. The plastid acetyl-CoAs serve as precursors of de novo fatty acid biosynthesis. In the glyoxysome, acetyl-CoAs generated from the breakdown of storage lipids are converted to carbohydrates via the glyoxylate cycle and gluconeogenesis. Research advances in the recent years have addressed questions concerning where the individual acetyl-CoA pools are made from, especially for the mitochondrial, plastid and cytosolic pools. In the mitochondrion and plastid, acetyl-CoA is derived from pyruvate by pyruvate dehydrogenase complex composed of three enzyme activities, pyruvate dehydrogenase, dihydrolipoyl acetyltransferase, and dihydrolipoyl dehydrogenase. Pyruvate is generated from glycolysis in the cytosol which then enters the mitochondrion. In the plastid, pyruvate is generated from the Calvin cycle. Plants have two forms of pyruvate dehydrogenase complex, one in the plastid and the other in the mitochondrion. The two complexes differ in many aspects of enzyme characteristics and regulations. In the cytosol, acetyl-CoA is generated from citrate, which itself is derived from the TCA cycle and exported out of the mitochondrion. The conversion of citrate to acetyl-CoA is catalyzed by citrate-ATP lyase. This enzyme activity has only been detected in plants and vertebrates.
